Histidine metabolism - Botrytis cinerea (gray mold)
KEGG pathway bfu00340
Organism: Botrytis cinerea (gray mold) (Eukaryotes > Fungi > Ascomycetes > Leotiomycetes)
Projected from a reference pathway through KEGG orthologs, so not all of it need apply to this organism.
Class: Metabolism > Amino acid metabolism

Histidine biosynthesis, PRPP => histidine (module M00026, complete in this genome):
1) 5-Phospho-alpha-D-ribose 1-diphosphate <=> 1-(5-Phospho-D-ribosyl)-ATP. 1-(5-Phospho-D-ribosyl)-ATP + Diphosphate <=> ATP + 5-Phospho-alpha-D-ribose 1-diphosphate (R01071, EC 2.4.2.17). Catalysed by ATP phosphoribosyltransferase: Bchis1 (BCIN_01g06640).
2) 1-(5-Phospho-D-ribosyl)-ATP => Phosphoribosyl-AMP. 1-(5-Phospho-D-ribosyl)-ATP + H2O <=> Phosphoribosyl-AMP + Diphosphate (R04035, EC 3.6.1.31). Catalysed by phosphoribosyl-ATP pyrophosphohydrolase / phosphoribosyl-AMP cyclohydrolase / histidinol dehydrogenase: Bchis4 (BCIN_05g05260).
3) Phosphoribosyl-AMP => 5-(5-Phospho-D-ribosylaminoformimino)-1-(5-phosphoribosyl)-imidazole-4-carboxamide. Phosphoribosyl-AMP + H2O <=> 5-(5-Phospho-D-ribosylaminoformimino)-1-(5-phosphoribosyl)-imidazole-4-carboxamide (R04037, EC 3.5.4.19). Catalysed by phosphoribosyl-ATP pyrophosphohydrolase / phosphoribosyl-AMP cyclohydrolase / histidinol dehydrogenase: Bchis4.
4) 5-(5-Phospho-D-ribosylaminoformimino)-1-(5-phosphoribosyl)-imidazole-4-carboxamide <=> N-(5'-Phospho-D-1'-ribulosylformimino)-5-amino-1-(5''-phospho-D-ribosyl)-4-imidazolecarboxamide (R04640, EC 5.3.1.16). Catalysed by phosphoribosylformimino-5-aminoimidazole carboxamide ribotide isomerase: Bchis6 (BCIN_10g04700).
5) N-(5'-Phospho-D-1'-ribulosylformimino)-5-amino-1-(5''-phospho-D-ribosyl)-4-imidazolecarboxamide => D-erythro-1-(Imidazol-4-yl)glycerol 3-phosphate. N-(5'-Phospho-D-1'-ribulosylformimino)-5-amino-1-(5''-phospho-D-ribosyl)-4-imidazolecarboxamide + L-Glutamine <=> D-erythro-1-(Imidazol-4-yl)glycerol 3-phosphate + 1-(5'-Phosphoribosyl)-5-amino-4-imidazolecarboxamide + L-Glutamate (R04558, EC 4.3.2.10). Catalysed by imidazole glycerol-phosphate synthase: Bchis7 (BCIN_09g02000).
6) D-erythro-1-(Imidazol-4-yl)glycerol 3-phosphate => 3-(Imidazol-4-yl)-2-oxopropyl phosphate. D-erythro-1-(Imidazol-4-yl)glycerol 3-phosphate <=> 3-(Imidazol-4-yl)-2-oxopropyl phosphate + H2O (R03457, EC 4.2.1.19). Catalysed by imidazoleglycerol-phosphate dehydratase: Bchis3 (BCIN_03g04170).
7) 3-(Imidazol-4-yl)-2-oxopropyl phosphate <=> L-Histidinol phosphate. L-Histidinol phosphate + 2-Oxoglutarate <=> 3-(Imidazol-4-yl)-2-oxopropyl phosphate + L-Glutamate (R03243, EC 2.6.1.9). Catalysed by histidinol-phosphate aminotransferase: Bchis5 (BCIN_07g03130).
8) L-Histidinol phosphate => L-Histidinol. L-Histidinol phosphate + H2O <=> L-Histidinol + Orthophosphate (R03013, EC 3.1.3.15). Catalysed by histidinol-phosphatase (PHP family): Bchis2 (BCIN_12g03100).
9) L-Histidinol => L-Histidinal. L-Histidinol + NAD+ <=> L-Histidinal + NADH + H+ (R03012, EC 1.1.1.23). Catalysed by phosphoribosyl-ATP pyrophosphohydrolase / phosphoribosyl-AMP cyclohydrolase / histidinol dehydrogenase: Bchis4.
10) L-Histidinal => L-Histidine. L-Histidinal + H2O + NAD+ <=> L-Histidine + NADH + H+ (R01163, EC 1.1.1.23). Catalysed by phosphoribosyl-ATP pyrophosphohydrolase / phosphoribosyl-AMP cyclohydrolase / histidinol dehydrogenase: Bchis4.

Ergothioneine biosynthesis, fungi, histidine => ergothioneine (module M01061, complete in this genome):
1) L-Histidine => Hercynine. L-Histidine + 3 S-Adenosyl-L-methionine + H+ <=> Hercynine + 3 S-Adenosyl-L-homocysteine (R01169, EC 2.1.1.44). Catalysed by L-histidine Nalpha-methyltransferase / hercynylcysteine S-oxide synthase: BCIN_12g04180.
2) Hercynine => S-(Hercyn-2-yl)-L-cysteine S-oxide. Hercynine + L-Cysteine + Oxygen <=> S-(Hercyn-2-yl)-L-cysteine S-oxide + H2O (R11014, EC 1.21.3.10). Catalysed by L-histidine Nalpha-methyltransferase / hercynylcysteine S-oxide synthase: BCIN_12g04180.
3) S-(Hercyn-2-yl)-L-cysteine S-oxide => Ergothioneine. S-(Hercyn-2-yl)-L-cysteine S-oxide + Reduced acceptor <=> Ergothioneine + Pyruvate + Ammonia + Acceptor (R11023, EC 4.4.1.36). Catalysed by hercynylcysteine S-oxide lyase: BCIN_06g02750, BCIN_02g05780, BCIN_12g00610.

Further reactions:
- Imidazole-4-acetaldehyde => Imidazole-4-acetate. Imidazole-4-acetaldehyde + NAD+ + H2O <=> Imidazole-4-acetate + NADH + H+ (R04065, EC 1.2.1.3). Catalysed by aldehyde dehydrogenase (NAD+): BCIN_13g05810, BCIN_03g01130.
- Carnosine => beta-Alanyl-N(pi)-methyl-L-histidine. S-Adenosyl-L-methionine + Carnosine <=> S-Adenosyl-L-homocysteine + beta-Alanyl-N(pi)-methyl-L-histidine (R02144, EC 2.1.1.22). Catalysed by carnosine N-methyltransferase: BCIN_10g04100.

Modules complete in this genome:
- Histidine biosynthesis, PRPP => histidine (M00026)
- Ergothioneine biosynthesis, fungi, histidine => ergothioneine (M01061)
